# Lipoic acid metabolism - Caenorhabditis remanei (nematode)
KEGG pathway crq00785
Organism: Caenorhabditis remanei (nematode) (Eukaryotes > Animals > other Ecdysozoa > Nematodes)
Derived from the reference map by orthology, which does not show that the pathway is active here.
Class: Metabolism > Metabolism of cofactors and vitamins

Pyruvate oxidation, pyruvate => acetyl-CoA (module M00307, complete in this genome):
(1) Pyruvate + Thiamin diphosphate => 2-(alpha-Hydroxyethyl)thiamine diphosphate. Pyruvate + Thiamin diphosphate <=> 2-(alpha-Hydroxyethyl)thiamine diphosphate + CO2 (R00014, EC 1.2.4.1). Catalysed by pyruvate dehydrogenase E1 component subunit alpha: GCK72_005114; pyruvate dehydrogenase E1 component subunit beta: GCK72_015928.
(2) 2-(alpha-Hydroxyethyl)thiamine diphosphate + Enzyme N6-(lipoyl)lysine <=> [Dihydrolipoyllysine-residue acetyltransferase] S-acetyldihydrolipoyllysine + Thiamin diphosphate (R03270, EC 1.2.4.1). Catalysed by pyruvate dehydrogenase E1 component subunit alpha: GCK72_005114; pyruvate dehydrogenase E1 component subunit beta: GCK72_015928.
(3) [Dihydrolipoyllysine-residue acetyltransferase] S-acetyldihydrolipoyllysine => Acetyl-CoA + Enzyme N6-(dihydrolipoyl)lysine. Acetyl-CoA + Enzyme N6-(dihydrolipoyl)lysine <=> CoA + [Dihydrolipoyllysine-residue acetyltransferase] S-acetyldihydrolipoyllysine (R02569, EC 2.3.1.12). Catalysed by pyruvate dehydrogenase E2 component (dihydrolipoyllysine-residue acetyltransferase): GCK72_011999, GCK72_017506.
  Alternative to steps 1-3: Pyruvate => Acetyl-CoA. Pyruvate + CoA + NAD+ <=> Acetyl-CoA + CO2 + NADH + H+ (R00209, EC 1.2.1.104). Catalysed by pyruvate dehydrogenase E1 component subunit alpha: GCK72_005114; pyruvate dehydrogenase E1 component subunit beta: GCK72_015928; dihydrolipoyl dehydrogenase: GCK72_012970; pyruvate dehydrogenase E2 component (dihydrolipoyllysine-residue acetyltransferase): GCK72_011999, GCK72_017506.
(4) Enzyme N6-(dihydrolipoyl)lysine <=> Enzyme N6-(lipoyl)lysine. Enzyme N6-(dihydrolipoyl)lysine + NAD+ <=> Enzyme N6-(lipoyl)lysine + NADH + H+ (R07618, EC 1.8.1.4). Catalysed by dihydrolipoyl dehydrogenase: GCK72_012970.

Glycine cleavage system (module M00621, complete in this genome):
(1) Glycine + Lipoylprotein <=> [Protein]-S8-aminomethyldihydrolipoyllysine + CO2 (R03425, EC 1.4.4.2). Catalysed by glycine cleavage system P protein (glycine dehydrogenase): GCK72_006172.
(2) [Protein]-S8-aminomethyldihydrolipoyllysine + Tetrahydrofolate <=> Dihydrolipoylprotein + 5,10-Methylenetetrahydrofolate + Ammonia (R04125, EC 2.1.2.10). Catalysed by glycine cleavage system T protein (aminomethyltransferase): GCK72_017794.
(3) Dihydrolipoylprotein <=> Lipoylprotein. Dihydrolipoylprotein + NAD+ <=> Lipoylprotein + NADH + H+ (R03815, EC 1.8.1.4). Catalysed by dihydrolipoyl dehydrogenase: GCK72_012970.
(4) From the substrate of step 2: Glycine + Tetrahydrofolate => Ammonia + 5,10-Methylenetetrahydrofolate. Glycine + Tetrahydrofolate + NAD+ <=> 5,10-Methylenetetrahydrofolate + Ammonia + CO2 + NADH + H+ (R01221, EC 1.4.1.27). Catalysed by glycine cleavage system P protein (glycine dehydrogenase): GCK72_006172; dihydrolipoyl dehydrogenase: GCK72_012970; glycine cleavage system T protein (aminomethyltransferase): GCK72_017794; glycine cleavage system H protein: GCK72_000138, GCK72_025684.

Lipoic acid biosynthesis, animals and bacteria, octanoyl-ACP => dihydrolipoyl-H => dihydrolipoyl-E2 (module M00883, complete in this genome):
(1) Octanoyl-[acp] => [Glycine cleavage system H]-N6-octanoyl-L-lysine. Octanoyl-[acp] + Glycine cleavage system H <=> [Glycine cleavage system H]-N6-octanoyl-L-lysine + Acyl-carrier protein (R12428, EC 2.3.1.181). Catalysed by lipoyl(octanoyl) transferase 2: GCK72_013343.
(2) [Glycine cleavage system H]-N6-octanoyl-L-lysine => Dihydrolipoylprotein. [Glycine cleavage system H]-N6-octanoyl-L-lysine + [Fe-S] cluster scaffold protein carrying a [4Fe-4S]2+ cluster + 2 S-Adenosyl-L-methionine + 2 Reduced [2Fe-2S] ferredoxin + 8 H+ <=> Dihydrolipoylprotein + [Fe-S] cluster scaffold protein + 2 Hydrogen sulfide + 4 Fe2+ + 2 L-Methionine + 2 5'-Deoxyadenosine + 2 Oxidized [2Fe-2S] ferredoxin (R12424, EC 2.8.1.8). Catalysed by lipoyl synthase: GCK72_009696.
(3) Dihydrolipoylprotein => Enzyme N6-(dihydrolipoyl)lysine. Dihydrolipoylprotein + Lipoyl-carrier protein E2 <=> Glycine cleavage system H + Enzyme N6-(dihydrolipoyl)lysine (R12432, EC 2.3.1.204). Catalysed by lipoyltransferase 1: GCK72_001416.

Lipoic acid biosynthesis, plants and bacteria, octanoyl-ACP => dihydrolipoyl-E2/H (module M00881, partly present):
(1) Octanoyl-[acp] => [Lipoyl-carrier protein E2]-N6-octanoyl-L-lysine. Octanoyl-[acp] + Lipoyl-carrier protein E2 <=> [Lipoyl-carrier protein E2]-N6-octanoyl-L-lysine + Acyl-carrier protein (R12427, EC 2.3.1.181). Catalysed by lipoyltransferase 1: GCK72_001416.
(2) [Lipoyl-carrier protein E2]-N6-octanoyl-L-lysine => Enzyme N6-(dihydrolipoyl)lysine. [Lipoyl-carrier protein E2]-N6-octanoyl-L-lysine + [Fe-S] cluster scaffold protein carrying a [4Fe-4S]2+ cluster + 2 S-Adenosyl-L-methionine + 2 Reduced [2Fe-2S] ferredoxin + 8 H+ <=> Enzyme N6-(dihydrolipoyl)lysine + [Fe-S] cluster scaffold protein + 2 Hydrogen sulfide + 4 Fe2+ + 2 L-Methionine + 2 5'-Deoxyadenosine + 2 Oxidized [2Fe-2S] ferredoxin (R12423, EC 2.8.1.8). Catalysed by lipoyl synthase: GCK72_009696.
(3) From the substrate of step 1: Octanoyl-[acp] => [Glycine cleavage system H]-N6-octanoyl-L-lysine. Reaction R12428 (GCK72_013343), as in step 1 of module M00883.
(4) [Glycine cleavage system H]-N6-octanoyl-L-lysine => Dihydrolipoylprotein. Reaction R12424 (GCK72_009696), as in step 2 of module M00883.

Further reactions:
  Links Enzyme N6-(dihydrolipoyl)lysine + 2-Methylpropanoyl-CoA and [Dihydrolipoyllysine-residue (2-methylpropanoyl)transferase] S-(2-methylpropanoyl)dihydrolipoyllysine. 2-Methylpropanoyl-CoA + Enzyme N6-(dihydrolipoyl)lysine <=> CoA + [Dihydrolipoyllysine-residue (2-methylpropanoyl)transferase] S-(2-methylpropanoyl)dihydrolipoyllysine (R02662, EC 2.3.1.168). Catalysed by 2-oxoisovalerate dehydrogenase E2 component (dihydrolipoyl transacylase): GCK72_005676.
  Links Enzyme N6-(dihydrolipoyl)lysine + (S)-2-Methylbutanoyl-CoA and [Dihydrolipoyllysine-residue (2-methylpropanoyl)transferase] S-(2-methylbutanoyl)dihydrolipoyllysine. (S)-2-Methylbutanoyl-CoA + Enzyme N6-(dihydrolipoyl)lysine <=> CoA + [Dihydrolipoyllysine-residue (2-methylpropanoyl)transferase] S-(2-methylbutanoyl)dihydrolipoyllysine (R03174, EC 2.3.1.168). Catalysed by 2-oxoisovalerate dehydrogenase E2 component (dihydrolipoyl transacylase): GCK72_005676.
  Links Enzyme N6-(dihydrolipoyl)lysine + 3-Methylbutanoyl-CoA and [Dihydrolipoyllysine-residue (2-methylpropanoyl)transferase] S-(3-methylbutanoyl)dihydrolipoyllysine. 3-Methylbutanoyl-CoA + Enzyme N6-(dihydrolipoyl)lysine <=> CoA + [Dihydrolipoyllysine-residue (2-methylpropanoyl)transferase] S-(3-methylbutanoyl)dihydrolipoyllysine (R04097, EC 2.3.1.168). Catalysed by 2-oxoisovalerate dehydrogenase E2 component (dihydrolipoyl transacylase): GCK72_005676.
  2-Oxoglutarate + Thiamin diphosphate => 3-Carboxy-1-hydroxypropyl-ThPP. 2-Oxoglutarate + Thiamin diphosphate <=> 3-Carboxy-1-hydroxypropyl-ThPP + CO2 (R00621, EC 1.2.4.2). Catalysed by 2-oxoglutarate dehydrogenase E1 component: GCK72_014583.
  3-Carboxy-1-hydroxypropyl-ThPP + Enzyme N6-(lipoyl)lysine <=> [Dihydrolipoyllysine-residue succinyltransferase] S-succinyldihydrolipoyllysine + Thiamin diphosphate (R03316, EC 1.2.4.2). Catalysed by 2-oxoglutarate dehydrogenase E1 component: GCK72_014583.
  Links Thiamin diphosphate + 3-Methyl-2-oxobutanoic acid and 2-Methyl-1-hydroxypropyl-ThPP. 3-Methyl-2-oxobutanoic acid + Thiamin diphosphate <=> 2-Methyl-1-hydroxypropyl-ThPP + CO2 (R07599, EC 1.2.4.4). Catalysed by 2-oxoisovalerate dehydrogenase E1 component subunit alpha: GCK72_010954; 2-oxoisovalerate dehydrogenase E1 component subunit beta: GCK72_000025.
  Links 2-Methyl-1-hydroxypropyl-ThPP + Enzyme N6-(lipoyl)lysine and Thiamin diphosphate + [Dihydrolipoyllysine-residue (2-methylpropanoyl)transferase] S-(2-methylpropanoyl)dihydrolipoyllysine. 2-Methyl-1-hydroxypropyl-ThPP + Enzyme N6-(lipoyl)lysine <=> [Dihydrolipoyllysine-residue (2-methylpropanoyl)transferase] S-(2-methylpropanoyl)dihydrolipoyllysine + Thiamin diphosphate (R07600, EC 1.2.4.4). Catalysed by 2-oxoisovalerate dehydrogenase E1 component subunit alpha: GCK72_010954; 2-oxoisovalerate dehydrogenase E1 component subunit beta: GCK72_000025.
  Links Thiamin diphosphate + 4-Methyl-2-oxopentanoate and 3-Methyl-1-hydroxybutyl-ThPP. 4-Methyl-2-oxopentanoate + Thiamin diphosphate <=> 3-Methyl-1-hydroxybutyl-ThPP + CO2 (R07601, EC 1.2.4.4). Catalysed by 2-oxoisovalerate dehydrogenase E1 component subunit alpha: GCK72_010954; 2-oxoisovalerate dehydrogenase E1 component subunit beta: GCK72_000025.
  Links 3-Methyl-1-hydroxybutyl-ThPP + Enzyme N6-(lipoyl)lysine and Thiamin diphosphate + [Dihydrolipoyllysine-residue (2-methylpropanoyl)transferase] S-(3-methylbutanoyl)dihydrolipoyllysine. 3-Methyl-1-hydroxybutyl-ThPP + Enzyme N6-(lipoyl)lysine <=> [Dihydrolipoyllysine-residue (2-methylpropanoyl)transferase] S-(3-methylbutanoyl)dihydrolipoyllysine + Thiamin diphosphate (R07602, EC 1.2.4.4). Catalysed by 2-oxoisovalerate dehydrogenase E1 component subunit alpha: GCK72_010954; 2-oxoisovalerate dehydrogenase E1 component subunit beta: GCK72_000025.
  Links Thiamin diphosphate + (S)-3-Methyl-2-oxopentanoic acid and 2-Methyl-1-hydroxybutyl-ThPP. (S)-3-Methyl-2-oxopentanoic acid + Thiamin diphosphate <=> 2-Methyl-1-hydroxybutyl-ThPP + CO2 (R07603, EC 1.2.4.4). Catalysed by 2-oxoisovalerate dehydrogenase E1 component subunit alpha: GCK72_010954; 2-oxoisovalerate dehydrogenase E1 component subunit beta: GCK72_000025.
  Links 2-Methyl-1-hydroxybutyl-ThPP + Enzyme N6-(lipoyl)lysine and Thiamin diphosphate + [Dihydrolipoyllysine-residue (2-methylpropanoyl)transferase] S-(2-methylbutanoyl)dihydrolipoyllysine. 2-Methyl-1-hydroxybutyl-ThPP + Enzyme N6-(lipoyl)lysine <=> [Dihydrolipoyllysine-residue (2-methylpropanoyl)transferase] S-(2-methylbutanoyl)dihydrolipoyllysine + Thiamin diphosphate (R07604, EC 1.2.4.4). Catalysed by 2-oxoisovalerate dehydrogenase E1 component subunit alpha: GCK72_010954; 2-oxoisovalerate dehydrogenase E1 component subunit beta: GCK72_000025.
  Thiamin diphosphate + 2-Oxoadipate => 4-Carboxy-1-hydroxybutyryl-ThPP. 2-Oxoadipate + Thiamin diphosphate <=> 4-Carboxy-1-hydroxybutyryl-ThPP + CO2 (R13166, EC 1.2.4.-). Catalysed by 2-oxoadipate dehydrogenase E1 component: GCK72_018219.
  4-Carboxy-1-hydroxybutyryl-ThPP + Enzyme N6-(lipoyl)lysine <=> [Dihydrolipoyllysine-residue succinyltransferase] S-glutaryldihydrolipoyllysine + Thiamin diphosphate (R13167, EC 1.2.4.-). Catalysed by 2-oxoadipate dehydrogenase E1 component: GCK72_018219.
  [Dihydrolipoyllysine-residue succinyltransferase] S-glutaryldihydrolipoyllysine => Enzyme N6-(dihydrolipoyl)lysine + Glutaryl-CoA. Glutaryl-CoA + Enzyme N6-(dihydrolipoyl)lysine <=> CoA + [Dihydrolipoyllysine-residue succinyltransferase] S-glutaryldihydrolipoyllysine (R02571, EC 2.3.1.61). Catalysed by 2-oxoglutarate dehydrogenase E2 component (dihydrolipoamide succinyltransferase): GCK72_017981.
  [Dihydrolipoyllysine-residue succinyltransferase] S-succinyldihydrolipoyllysine => Succinyl-CoA + Enzyme N6-(dihydrolipoyl)lysine. Succinyl-CoA + Enzyme N6-(dihydrolipoyl)lysine <=> CoA + [Dihydrolipoyllysine-residue succinyltransferase] S-succinyldihydrolipoyllysine (R02570, EC 2.3.1.61). Catalysed by 2-oxoglutarate dehydrogenase E2 component (dihydrolipoamide succinyltransferase): GCK72_017981.
  Lipoyl-AMP => Enzyme N6-(lipoyl)lysine. Lipoyl-AMP + Lipoyl-carrier protein E2 <=> Enzyme N6-(lipoyl)lysine + AMP (R12450). Catalysed by lipoyltransferase 1: GCK72_001416.

Modules complete in this genome:
  Glycine cleavage system (M00621)
  Pyruvate oxidation, pyruvate => acetyl-CoA (M00307)
  Lipoic acid biosynthesis, eukaryotes, octanoyl-ACP => dihydrolipoyl-H (M00882)
  Lipoic acid biosynthesis, animals and bacteria, octanoyl-ACP => dihydrolipoyl-H => dihydrolipoyl-E2 (M00883)
